L-lysine biosynthesis via DAP pathway in Legionella clemsonensis

Class: Amino-acid biosynthesis. Proteins placed by automatic annotation (unreviewed entries).

Sub-pathway: (S)-tetrahydrodipicolinate from L-aspartate
Step 1 of 4: aspartate kinase (EC 2.7.2.4). Genes: ask (clem_03990, A0A222P0J9)
  L-aspartate + ATP = 4-phospho-L-aspartate + ADP [RHEA:23776]
Step 2 of 4: aspartate-semialdehyde dehydrogenase (EC 1.2.1.11). Genes: asd2 (clem_11295, A0A1C9ULL8)
  L-aspartate 4-semialdehyde + phosphate + NADP(+) = 4-phospho-L-aspartate + NADPH + H(+) [RHEA:24284]
Step 3 of 4: 4-hydroxy-tetrahydrodipicolinate synthase (EC 4.3.3.7). Genes: dapA (clem_10445, A0A222P4C3)
  L-aspartate 4-semialdehyde + pyruvate = (2S,4S)-4-hydroxy-2,3,4,5-tetrahydrodipicolinate + H2O + H(+) [RHEA:34171]
Step 4 of 4: 4-hydroxy-tetrahydrodipicolinate reductase (EC 1.17.1.8). Genes: dapB (clem_13780, A0A222P627)
  (S)-2,3,4,5-tetrahydrodipicolinate + NADP(+) + H2O = (2S,4S)-4-hydroxy-2,3,4,5-tetrahydrodipicolinate + NADPH + H(+) [RHEA:35331]
  (S)-2,3,4,5-tetrahydrodipicolinate + NAD(+) + H2O = (2S,4S)-4-hydroxy-2,3,4,5-tetrahydrodipicolinate + NADH + H(+) [RHEA:35323]

Sub-pathway: LL-2,6-diaminopimelate from (S)-tetrahydrodipicolinate (succinylase route)
Step 1 of 3: 2,3,4,5-tetrahydropyridine-2,6-dicarboxylate N-succinyltransferase (EC 2.3.1.117). Genes: dapD (clem_04960, A0A222P142)
  (S)-2,3,4,5-tetrahydrodipicolinate + succinyl-CoA + H2O = (S)-2-succinylamino-6-oxoheptanedioate + CoA [RHEA:17325]
Step 3 of 3: succinyl-diaminopimelate desuccinylase (EC 3.5.1.18). Genes: dapE (clem_04955, A0A222P107)
  N-succinyl-(2S,6S)-2,6-diaminopimelate + H2O = (2S,6S)-2,6-diaminopimelate + succinate [RHEA:22608]

Sub-pathway: DL-2,6-diaminopimelate from LL-2,6-diaminopimelate
Step 1 of 1: diaminopimelate epimerase (EC 5.1.1.7). Genes: dapF (clem_13200, A0A222P5S6)
  (2S,6S)-2,6-diaminopimelate = meso-2,6-diaminopimelate [RHEA:15393]

Not placed at a step:
Other members. Genes: lysA (clem_03925, A0A222P0F5)
